Terpenoid backbone biosynthesis - Helianthus annuus (common sunflower)
KEGG pathway han00900
Organism: Helianthus annuus (common sunflower) (Eukaryotes > Plants > Eudicots > Daisy family)
Projected from a reference pathway through KEGG orthologs, so not all of it need apply to this organism.
Class: Metabolism > Metabolism of terpenoids and polyketides

[C5 isoprenoid biosynthesis, non-mevalonate pathway (module M00096, complete in this genome)]
Step 1: D-Glyceraldehyde 3-phosphate + Pyruvate <=> 1-Deoxy-D-xylulose 5-phosphate. Pyruvate + D-Glyceraldehyde 3-phosphate <=> 1-Deoxy-D-xylulose 5-phosphate + CO2 (R05636, EC 2.2.1.7). Catalysed by 1-deoxy-D-xylulose-5-phosphate synthase: 110885797, 110894842, 110915577, 110916735, 110929958.
Step 2: 1-Deoxy-D-xylulose 5-phosphate => 2-C-Methyl-D-erythritol 4-phosphate. 2-C-Methyl-D-erythritol 4-phosphate + NADP+ <=> 1-Deoxy-D-xylulose 5-phosphate + NADPH + H+ (R05688, EC 1.1.1.267). Catalysed by 1-deoxy-D-xylulose-5-phosphate reductoisomerase: 110879810, 110918635, 110941574.
Step 3: 2-C-Methyl-D-erythritol 4-phosphate => 4-(Cytidine 5'-diphospho)-2-C-methyl-D-erythritol. 2-C-Methyl-D-erythritol 4-phosphate + CTP <=> 4-(Cytidine 5'-diphospho)-2-C-methyl-D-erythritol + Diphosphate (R05633, EC 2.7.7.60). Catalysed by 2-C-methyl-D-erythritol 4-phosphate cytidylyltransferase: 110877935, 110941536.
Step 4: 4-(Cytidine 5'-diphospho)-2-C-methyl-D-erythritol => 2-Phospho-4-(cytidine 5'-diphospho)-2-C-methyl-D-erythritol. 4-(Cytidine 5'-diphospho)-2-C-methyl-D-erythritol + ATP <=> 2-Phospho-4-(cytidine 5'-diphospho)-2-C-methyl-D-erythritol + ADP (R05634, EC 2.7.1.148). Catalysed by 4-diphosphocytidyl-2-C-methyl-D-erythritol kinase: 110908424.
Step 5: 2-Phospho-4-(cytidine 5'-diphospho)-2-C-methyl-D-erythritol => 2-C-Methyl-D-erythritol 2,4-cyclodiphosphate. 2-Phospho-4-(cytidine 5'-diphospho)-2-C-methyl-D-erythritol <=> 2-C-Methyl-D-erythritol 2,4-cyclodiphosphate + CMP (R05637, EC 4.6.1.12). Catalysed by 2-C-methyl-D-erythritol 2,4-cyclodiphosphate synthase: 110930441.
Step 6: 2-C-Methyl-D-erythritol 2,4-cyclodiphosphate => 1-Hydroxy-2-methyl-2-butenyl 4-diphosphate. 2-C-Methyl-D-erythritol 2,4-cyclodiphosphate + 2 Reduced ferredoxin <=> 1-Hydroxy-2-methyl-2-butenyl 4-diphosphate + H2O + 2 Oxidized ferredoxin (R08689, EC 1.17.7.1). Catalysed by (E)-4-hydroxy-3-methylbut-2-enyl-diphosphate synthase: 110868536, 110900233, 110904306. Alternatively: 1-Hydroxy-2-methyl-2-butenyl 4-diphosphate + H2O + Oxidized flavodoxin <=> 2-C-Methyl-D-erythritol 2,4-cyclodiphosphate + Reduced flavodoxin (R10859, EC 1.17.7.3). Catalysed by (E)-4-hydroxy-3-methylbut-2-enyl-diphosphate synthase: 110868536, 110900233, 110904306.
Step 7: 1-Hydroxy-2-methyl-2-butenyl 4-diphosphate => Isopentenyl diphosphate. 1-Hydroxy-2-methyl-2-butenyl 4-diphosphate + 2 Reduced ferredoxin + 2 H+ <=> Isopentenyl diphosphate + 2 Oxidized ferredoxin + H2O (R05884, EC 1.17.7.4). Catalysed by 4-hydroxy-3-methylbut-2-en-1-yl diphosphate reductase: 110872284, 110904982, 110916217, 110916573.
Step 8: Isopentenyl diphosphate <=> Dimethylallyl diphosphate (R01123, EC 5.3.3.2). Catalysed by isopentenyl-diphosphate Delta-isomerase: 110878570, 110935510.

[C5 isoprenoid biosynthesis, mevalonate pathway (module M00095, complete in this genome)]
Step 1: Acetyl-CoA <=> Acetoacetyl-CoA. 2 Acetyl-CoA <=> CoA + Acetoacetyl-CoA (R00238, EC 2.3.1.9). Catalysed by acetyl-CoA C-acetyltransferase: 110889708, 110910737.
Step 2: Acetoacetyl-CoA + Acetyl-CoA => (S)-3-Hydroxy-3-methylglutaryl-CoA. (S)-3-Hydroxy-3-methylglutaryl-CoA + CoA <=> Acetyl-CoA + H2O + Acetoacetyl-CoA (R01978, EC 2.3.3.10). Catalysed by hydroxymethylglutaryl-CoA synthase: 110922150.
Step 3: (S)-3-Hydroxy-3-methylglutaryl-CoA => (R)-Mevalonate. (R)-Mevalonate + CoA + 2 NADP+ <=> (S)-3-Hydroxy-3-methylglutaryl-CoA + 2 NADPH + 2 H+ (R02082, EC 1.1.1.34). Catalysed by hydroxymethylglutaryl-CoA reductase (NADPH): 110872304, 110877312, 110892686, 110911984, 110915593, 110926479.
Step 4: (R)-Mevalonate => (R)-5-Phosphomevalonate. ATP + (R)-Mevalonate <=> ADP + (R)-5-Phosphomevalonate (R02245, EC 2.7.1.36). Catalysed by mevalonate kinase: 110878726.
Step 5: (R)-5-Phosphomevalonate => (R)-5-Diphosphomevalonate. ATP + (R)-5-Phosphomevalonate <=> ADP + (R)-5-Diphosphomevalonate (R03245, EC 2.7.4.2). Catalysed by phosphomevalonate kinase: 110865220, 110930110.
Step 6: (R)-5-Diphosphomevalonate => Isopentenyl diphosphate. ATP + (R)-5-Diphosphomevalonate <=> ADP + Orthophosphate + Isopentenyl diphosphate + CO2 (R01121, EC 4.1.1.33). Catalysed by diphosphomevalonate decarboxylase: 110890680.
Step 7: Isopentenyl diphosphate <=> Dimethylallyl diphosphate. Reaction R01123 (110878570, 110935510), as in step 8 of module M00096.

[C10-C20 isoprenoid biosynthesis, bacteria (module M00364, complete in this genome)]
Step 1: Dimethylallyl diphosphate + Isopentenyl diphosphate => Geranyl diphosphate. Dimethylallyl diphosphate + Isopentenyl diphosphate <=> Diphosphate + Geranyl diphosphate (R01658, EC 2.5.1.1). Catalysed by farnesyl diphosphate synthase: 110873532, 110890055, 110942161; geranylgeranyl diphosphate synthase, type II: 110871892, 110871894, 110885305, 110895497, 110908085, 110908647, 110929684, 110941772; geranyl diphosphate synthase: 110928808.
Step 2: Geranyl diphosphate + Isopentenyl diphosphate => trans,trans-Farnesyl diphosphate. Geranyl diphosphate + Isopentenyl diphosphate <=> Diphosphate + trans,trans-Farnesyl diphosphate (R02003, EC 2.5.1.10). Catalysed by farnesyl diphosphate synthase: 110873532, 110890055, 110942161; geranylgeranyl diphosphate synthase, type II: 110871892, 110871894, 110885305, 110895497, 110908085, 110908647, 110929684, 110941772.
Step 3: trans,trans-Farnesyl diphosphate + Isopentenyl diphosphate => Geranylgeranyl diphosphate. trans,trans-Farnesyl diphosphate + Isopentenyl diphosphate <=> Diphosphate + Geranylgeranyl diphosphate (R02061, EC 2.5.1.29). Catalysed by geranylgeranyl diphosphate synthase, type II: 110871892, 110871894, 110885305, 110895497, 110908085, 110908647, 110929684, 110941772.

[Further reactions]
- Isopentenyl phosphate => Isopentenyl diphosphate. ATP + Isopentenyl phosphate <=> ADP + Isopentenyl diphosphate (R10093, EC 2.7.4.26). Catalysed by isopentenyl phosphate kinase: 110871873.
- Dimethylallyl diphosphate => Isoprene. Dimethylallyl diphosphate <=> Isoprene + Diphosphate (R08199, EC 4.2.3.27). Catalysed by isoprene synthase: 110874622, 110876334, 110878487, 110878488.
- 1-Hydroxy-2-methyl-2-butenyl 4-diphosphate => Dimethylallyl diphosphate. Dimethylallyl diphosphate + 2 Oxidized ferredoxin + H2O <=> 1-Hydroxy-2-methyl-2-butenyl 4-diphosphate + 2 Reduced ferredoxin + 2 H+ (R08210, EC 1.17.7.4). Catalysed by 4-hydroxy-3-methylbut-2-en-1-yl diphosphate reductase: 110872284, 110904982, 110916217, 110916573.
- Geranyl diphosphate => all-trans-Nonaprenyl diphosphate. Geranyl diphosphate + 7 Isopentenyl diphosphate <=> all-trans-Nonaprenyl diphosphate + 7 Diphosphate (R09250, EC 2.5.1.84). Catalysed by all-trans-nonaprenyl-diphosphate synthase: 110885948, 110895200.
- trans,trans-Farnesyl diphosphate => ditrans,polycis-Polyprenyl diphosphate. trans,trans-Farnesyl diphosphate + n Isopentenyl diphosphate <=> ditrans,polycis-Polyprenyl diphosphate + n Diphosphate (R05556, EC 2.5.1.87). Catalysed by ditrans,polycis-polyprenyl diphosphate synthase: 110864414, 110871868, 110871869, 110873283, 110873284, 110878709, 110886073, 110907218, 110909088, 110921644, 110935646.
- (2E,6E)-Farnesol => trans,trans-Farnesyl phosphate. (2E,6E)-Farnesol + CTP <=> trans,trans-Farnesyl phosphate + CDP (R09849, EC 2.7.1.216). Catalysed by farnesol kinase: 110884628, 110936154, 110939702.
- trans,trans-Farnesyl diphosphate => S-Farnesyl protein. trans,trans-Farnesyl diphosphate + Protein-cysteine <=> S-Farnesyl protein + Diphosphate (R09844, EC 2.5.1.58). Catalysed by protein farnesyltransferase subunit beta: 110868635; protein farnesyltransferase/geranylgeranyltransferase type-1 subunit alpha: 110867580.
- S-Farnesyl protein => Protein C-terminal S-farnesyl-L-cysteine. S-Farnesyl protein + H2O <=> Protein C-terminal S-farnesyl-L-cysteine + Peptide (R09845, EC 3.4.24.84). Catalysed by STE24 endopeptidase: 110917038, 110917039, 110920690; intramembrane prenyl-peptidase: 110886601, 110886602, 110886610, 110886611, 110890529, 110900237.
- Protein C-terminal S-farnesyl-L-cysteine => Protein C-terminal S-farnesyl-L-cysteine methyl ester. S-Adenosyl-L-methionine + Protein C-terminal S-farnesyl-L-cysteine <=> S-Adenosyl-L-homocysteine + Protein C-terminal S-farnesyl-L-cysteine methyl ester (R04496, EC 2.1.1.100). Catalysed by protein-S-isoprenylcysteine O-methyltransferase: 110873873, 110936936.
- Protein C-terminal S-farnesyl-L-cysteine methyl ester => Protein C-terminal S-farnesyl-L-cysteine. Protein C-terminal S-farnesyl-L-cysteine + Methanol <=> Protein C-terminal S-farnesyl-L-cysteine methyl ester + H2O (R09846, EC 3.1.1.-). Catalysed by prenylcysteine alpha-carboxyl methylesterase: 110884197.
- (2E,6E)-Farnesol <=> 2-trans,6-trans-Farnesal. (2E,6E)-Farnesol + NAD+ <=> 2-trans,6-trans-Farnesal + NADH + H+ (R10412, EC 1.1.1.354). Catalysed by NAD+-dependent farnesol dehydrogenase: 110913581.
- Geranylgeranyl diphosphate => Phytyl diphosphate. Geranylgeranyl diphosphate + 3 H+ + 3 NADPH <=> Phytyl diphosphate + 3 NADP+ (R02063, EC 1.3.1.83). Catalysed by geranylgeranyl diphosphate/geranylgeranyl-bacteriochlorophyllide a reductase: 110873825, 110879946, 110930151, 110941795.
- Geranylgeranyl diphosphate => all-trans-Nonaprenyl diphosphate. Geranylgeranyl diphosphate + 5 Isopentenyl diphosphate <=> all-trans-Nonaprenyl diphosphate + 5 Diphosphate (R09251, EC 2.5.1.85). Catalysed by all-trans-nonaprenyl-diphosphate synthase: 110885948, 110895200.

[Modules complete in this genome]
- C10-C20 isoprenoid biosynthesis, bacteria (M00364)
- C10-C20 isoprenoid biosynthesis, plants (M00366)
- C5 isoprenoid biosynthesis, mevalonate pathway (M00095)
- C5 isoprenoid biosynthesis, non-mevalonate pathway (M00096)
